Organism: Dolosigranulum pigrum KPL3911, genome GCF_017655965.1 (Bacilli); 2 of 12 orthologous groups of one pathway present.

- MenE/FadK, O-succinylbenzoic acid-CoA ligase (COG0318; EC 6.2.1.26): FE337_RS01245 (WP_208966534.1, 549 aa)
- MtnN, Futalosine hydrolase (COG0775; EC 3.2.2.26): FE337_RS05810 (WP_004635831.1, 229 aa)
Not found in this genome: MenF (COG1169), MenD (COG1165), MenH (COG0596), MenC (COG1441), MenB (COG0447), FadM (COG0824), MenA (COG1575), MqnA (COG1427), Add (COG1816), MqnD (COG2107)

Pathway or system: Menaquinone biosynthesis.
